L-leucine biosynthesis in Maribacter spongiicola

Class: Amino-acid biosynthesis. Proteins placed by automatic annotation (unreviewed entries).

Sub-pathway: L-leucine from 3-methyl-2-oxobutanoate
Step 2 of 4: 3-isopropylmalate dehydratase (EC 4.2.1.33). Genes: leuC (CLV90_2072, A0A4R7K290), CLV90_2071 (A0A4R7K293)
  (2R,3S)-3-isopropylmalate = (2S)-2-isopropylmalate [RHEA:32287]
Step 3 of 4: 3-isopropylmalate dehydrogenase (EC 1.1.1.85). Genes: CLV90_2512 (A0A4R7K410), leuB (CLV90_2068, A0A4V3ERV0)
  (2R,3S)-3-isopropylmalate + NAD(+) = 4-methyl-2-oxopentanoate + CO2 + NADH [RHEA:32271]
Step 4 of 4: branched-chain-amino-acid transaminase (EC 2.6.1.42). Genes: CLV90_1505 (A0A4R7K905)
  L-valine + 2-oxoglutarate = 3-methyl-2-oxobutanoate + L-glutamate [RHEA:24813]
  L-isoleucine + 2-oxoglutarate = (S)-3-methyl-2-oxopentanoate + L-glutamate [RHEA:24801]
  L-leucine + 2-oxoglutarate = 4-methyl-2-oxopentanoate + L-glutamate [RHEA:18321]
